One subsystem of 16bestgem Nannochloropsis gaditana, a genome-scale metabolic model of Microchloropsis gaditana: 10 reactions and 12 genes.

1. Cycloeucalenol cycloisomerase
   cycloeucalenol => obtusifoliol  (cytosol)
   Genes: Naga_100586g3

2. obtusifoliol 14-alpha demethylase
   obtusifoliol + 3 dioxygen + 3 a reduced [NADPH-hemoprotein reductase] => 4α-methyl-5α-ergosta-8,14,24(28)-trien-3β-ol + formate + 4 H2O + 3 an oxidized [NADPH-hemoprotein reductase] + H+  (cytosol)
   Genes: Naga_100403g3

3. 4α-methyl-5α-ergosta-8,14,24(28)-trien-3β-ol Δ14 reductase
   4α-methyl-5α-ergosta-8,14,24(28)-trien-3β-ol + NADPH + H+ => 4α-methylfecosterol + NADP+  (cytosol)
   Genes: Naga_100010g9

4. rxn07315
   24-methylidenelophenol <=> 4α-methylfecosterol  (cytosol)
   Genes: Naga_100127g13

5. RXN-22206
   isoavenasterol + 2 a ferrocytochrome b5 + dioxygen + 2 H+ => 5-dehydroisoavenasterol + 2 a ferricytochrome b5 + 2 H2O  (cytosol)
   Genes: (Naga_100017g62) or (Naga_100461g3)

6. 7-dehydrocholesterol reductase
   5-dehydroisoavenasterol + NADPH + H+ => fucosterol + NADP+  (cytosol)
   Genes: (Naga_100023g24) or (Naga_100033g29)

7. delta-24-sterol methyltransferase
   S-adenosyl-L-methionine + cycloartenol => H+ + S-adenosyl-L-homocysteine + 24-methylenecycloartanol  (cytosol)
   Genes: (Naga_100140g8) or (Naga_100069g3) or (Naga_100140g8 and Naga_100069g3)

8. c-5 sterol desaturase
   episterol + dioxygen + 2 a ferrocytochrome b5 + 2 H+ => ergosta-5,7,24(28)-trien-3β-ol + 2 H2O + 2 a ferricytochrome b5  (cytosol)
   Genes: (Naga_100017g62) or (Naga_100461g3)

9. 7-dehydrocholesterol reductase
   ergosta-5,7,24(28)-trien-3β-ol + NADPH + H+ => chalinasterol + NADP+  (cytosol)
   Genes: (Naga_100033g29) or (Naga_100023g24)

10. RXN-22207
   chalinasterol + H+ + NADPH => 24-epi-campesterol + NADP+  (cytosol)
   Genes: (Naga_100003g72 and Naga_100012g52) or (Naga_100010g9)

Genes: Naga_100403g3, Naga_100586g3, Naga_100023g24, Naga_100033g29, Naga_100017g62, Naga_100461g3, Naga_100003g72, Naga_100012g52, Naga_100010g9, Naga_100140g8, Naga_100069g3, Naga_100127g13

Subsystem: 24-epi-campesterol, fucosterol, and clionasterol biosynthesis (diatoms)